Organism: Paenibacillus lemnae. Proteins placed by automatic annotation (unreviewed entries).

Member: mannonate dehydratase (EC 4.2.1.8). Genes: uxuA (HII30_01250, A0A848M2D7)
  D-mannonate = 2-dehydro-3-deoxy-D-gluconate + H2O [RHEA:20097]
Member: glucuronate isomerase (EC 5.3.1.12). Genes: uxaC (HII30_10615, A0A848M816)
  aldehydo-D-galacturonate = keto-D-tagaturonate [RHEA:27702]
  D-glucuronate = D-fructuronate [RHEA:13049]

Pathway: pentose and glucuronate interconversion (carbohydrate metabolism) in Paenibacillus lemnae.
